# Galactose metabolism - Paenibacillus kribbensis
KEGG pathway pkb00052
Organism: Paenibacillus kribbensis (Prokaryotes > Bacteria > Bacilli > Paenibacillus)
Genes are placed on KEGG's reference pathway by orthology. The organism may not use every step.
Class: Metabolism > Carbohydrate metabolism

Galactose degradation, Leloir pathway, galactose => alpha-D-glucose-1P (module M00632, complete in this genome)
1) D-Galactose <=> alpha-D-Galactose (R10619, EC 5.1.3.3). Catalysed by aldose 1-epimerase: B4V02_04680, B4V02_11880.
2) alpha-D-Galactose => alpha-D-Galactose 1-phosphate. ATP + alpha-D-Galactose <=> ADP + alpha-D-Galactose 1-phosphate (R01092, EC 2.7.1.6). Catalysed by galactokinase: B4V02_06640, B4V02_19825.
3) alpha-D-Galactose 1-phosphate + UDP-glucose <=> UDP-alpha-D-galactose + D-Glucose 1-phosphate. UDP-glucose + alpha-D-Galactose 1-phosphate <=> D-Glucose 1-phosphate + UDP-alpha-D-galactose (R00955, EC 2.7.7.12). Catalysed by UDPglucose--hexose-1-phosphate uridylyltransferase: B4V02_06650.
4) UDP-alpha-D-galactose <=> UDP-glucose. UDP-glucose <=> UDP-alpha-D-galactose (R00291, EC 5.1.3.2). Catalysed by UDP-glucose 4-epimerase: B4V02_05250, B4V02_06645, B4V02_02305.

Further reactions
  D-Tagatose 6-phosphate <=> D-Tagatose 1,6-bisphosphate. D-Tagatose 6-phosphate + ATP <=> D-Tagatose 1,6-bisphosphate + ADP (R03236, EC 2.7.1.11, 2.7.1.144). Catalysed by 6-phosphofructokinase 1: B4V02_16355; tagatose 6-phosphate kinase: B4V02_01860.
  D-Tagatose 6-phosphate <=> D-Tagatose 1,6-bisphosphate. CTP + D-Tagatose 6-phosphate <=> CDP + D-Tagatose 1,6-bisphosphate (R03237, EC 2.7.1.11). Catalysed by 6-phosphofructokinase 1: B4V02_16355.
  D-Tagatose 6-phosphate <=> D-Tagatose 1,6-bisphosphate. UTP + D-Tagatose 6-phosphate <=> UDP + D-Tagatose 1,6-bisphosphate (R03238, EC 2.7.1.11). Catalysed by 6-phosphofructokinase 1: B4V02_16355.
  D-Tagatose 6-phosphate <=> D-Tagatose 1,6-bisphosphate. ITP + D-Tagatose 6-phosphate <=> IDP + D-Tagatose 1,6-bisphosphate (R03239, EC 2.7.1.11). Catalysed by 6-phosphofructokinase 1: B4V02_16355.
  Lactose => alpha-D-Glucose + D-Galactose. Lactose + H2O <=> alpha-D-Glucose + D-Galactose (R01678, EC 3.2.1.23). Catalysed by beta-galactosidase: B4V02_00925, B4V02_22080, B4V02_23960.
  alpha-D-Glucose <=> alpha-D-Glucose 6-phosphate. ATP + alpha-D-Glucose <=> ADP + alpha-D-Glucose 6-phosphate (R01786, EC 2.7.1.2). Catalysed by glucokinase: B4V02_12535, B4V02_23275, B4V02_24355.
  Galactan => D-Galactose. Galactan + H2O <=> D-Galactose + Galactan (R01105, EC 3.2.1.23). Catalysed by beta-galactosidase: B4V02_00925, B4V02_22080, B4V02_23960; beta-galactosidase: B4V02_09290, B4V02_21825, B4V02_15625.
  alpha-D-Galactosyl-(1->3)-1D-myo-inositol <=> D-Galactose + myo-Inositol. alpha-D-Galactosyl-(1->3)-1D-myo-inositol + H2O <=> myo-Inositol + D-Galactose (R01194, EC 3.2.1.22). Catalysed by alpha-galactosidase: B4V02_20240; alpha-galactosidase: B4V02_12110, B4V02_16090, B4V02_13565.
  Raffinose => Sucrose. Raffinose + H2O <=> D-Galactose + Sucrose (R01103, EC 3.2.1.22). Catalysed by alpha-galactosidase: B4V02_20240; alpha-galactosidase: B4V02_12110, B4V02_16090, B4V02_13565.
  Sucrose => D-Glucose + D-Fructose. Sucrose + H2O <=> D-Fructose + D-Glucose (R00801, EC 3.2.1.10, 3.2.1.26). Catalysed by oligo-1,6-glucosidase: B4V02_22850, B4V02_12595; beta-fructofuranosidase: B4V02_23600, B4V02_19565.
  Raffinose => Melibiose. Raffinose + H2O <=> Melibiose + D-Fructose (R02410, EC 3.2.1.26). Catalysed by beta-fructofuranosidase: B4V02_23600, B4V02_19565.
  Melibiose => D-Galactose + D-Glucose. Melibiose + H2O <=> D-Galactose + D-Glucose (R01101, EC 3.2.1.22). Catalysed by alpha-galactosidase: B4V02_20240; alpha-galactosidase: B4V02_12110, B4V02_16090, B4V02_13565.
  Stachyose => D-Galactose + Raffinose. Stachyose + H2O <=> Raffinose + D-Galactose (R03634, EC 3.2.1.22). Catalysed by alpha-galactosidase: B4V02_20240; alpha-galactosidase: B4V02_12110, B4V02_16090, B4V02_13565.
  Stachyose => D-Gal alpha 1->6D-Gal alpha 1->6D-Glucose. Stachyose + H2O <=> D-Gal alpha 1->6D-Gal alpha 1->6D-Glucose + D-Fructose (R03635, EC 3.2.1.26). Catalysed by beta-fructofuranosidase: B4V02_23600, B4V02_19565.
  D-Gal alpha 1->6D-Gal alpha 1->6D-Glucose => Melibiose + D-Galactose. D-Gal alpha 1->6D-Gal alpha 1->6D-Glucose + H2O <=> D-Galactose + Melibiose (R05549, EC 3.2.1.22). Catalysed by alpha-galactosidase: B4V02_20240; alpha-galactosidase: B4V02_12110, B4V02_16090, B4V02_13565.
  D-Glucose 1-phosphate <=> UDP-glucose. UTP + D-Glucose 1-phosphate <=> Diphosphate + UDP-glucose (R00289, EC 2.7.7.9). Catalysed by UTP--glucose-1-phosphate uridylyltransferase: B4V02_23370, B4V02_19300, B4V02_02560.
  D-Glucose 1-phosphate <=> alpha-D-Glucose 6-phosphate (R00959, EC 5.4.2.2). Catalysed by phosphoglucomutase: B4V02_02080.
  3-beta-D-Galactosyl-sn-glycerol <=> Glycerol + D-Galactose. 3-beta-D-Galactosyl-sn-glycerol + H2O <=> D-Galactose + Glycerol (R01104, EC 3.2.1.22). Catalysed by alpha-galactosidase: B4V02_20240; alpha-galactosidase: B4V02_12110, B4V02_16090, B4V02_13565.
  Epimelibiose <=> D-Mannose + D-Galactose. Epimelibiose + H2O <=> D-Mannose + D-Galactose (R01329, EC 3.2.1.22). Catalysed by alpha-galactosidase: B4V02_20240; alpha-galactosidase: B4V02_12110, B4V02_16090, B4V02_13565.
  Melibiitol <=> D-Sorbitol + D-Galactose. Melibiitol + H2O <=> D-Sorbitol + D-Galactose (R02926, EC 3.2.1.22). Catalysed by alpha-galactosidase: B4V02_20240; alpha-galactosidase: B4V02_12110, B4V02_16090, B4V02_13565.

Modules complete in this genome
  Galactose degradation, Leloir pathway, galactose => alpha-D-glucose-1P (M00632)
  UDP-Gal biosynthesis, Gal => UDP-Gal (M00554)
